Cdo1
Organism: Mus musculus (translated from human by orthology)
Identifier: P60334
Protein name: Cysteine dioxygenase type 1

Regulation collected from pathway and interaction resources:
1. E2f4 (Transcription factor E2F4) regulates transcription of Cdo1 [HTRIdb; PMID 17531812]
2. Foxp3 (Forkhead box protein P3) regulates transcription of Cdo1 [HTRIdb; PMID 20554955]
3. Myb induces transcription of Cdo1 [TRRUST, DoRothEA confidence D; PMID 18033314]